Lipoprotein biosynthesis (N-acyl transfer) in Rubellimicrobium mesophilum DSM 19309

Class: Protein modification. Proteins placed by automatic annotation (unreviewed entries).

Member: apolipoprotein N-acyltransferase (EC 2.3.1.269). Genes: lnt (Rumeso_04957, A0A017HB31)
  N-terminal S-1,2-diacyl-sn-glyceryl-L-cysteinyl-[lipoprotein] + a glycerophospholipid = N-acyl-S-1,2-diacyl-sn-glyceryl-L-cysteinyl-[lipoprotein] + a 2-acyl-sn-glycero-3-phospholipid + H(+) [RHEA:48228]
